A KEGG organism pathway
Organism: Qipengyuania spongiae (Prokaryotes > Bacteria > Alphaproteobacteria > Qipengyuania)
Derived from the reference map by orthology, which does not show that the pathway is active here.

Reactions
* UDP-alpha-D-galactose <=> UDP-glucose. UDP-glucose <=> UDP-alpha-D-galactose (R00291, EC 5.1.3.2). Catalysed by UDP-glucose 4-epimerase: galE (L1F33_12700).
* alpha-D-Glucose <=> alpha-D-Glucose 6-phosphate. ATP + alpha-D-Glucose <=> ADP + alpha-D-Glucose 6-phosphate (R01786, EC 2.7.1.2). Catalysed by glucokinase: glk (L1F33_06450).
* D-Glucose 1-phosphate <=> UDP-glucose. UTP + D-Glucose 1-phosphate <=> Diphosphate + UDP-glucose (R00289, EC 2.7.7.9). Catalysed by UTP--glucose-1-phosphate uridylyltransferase: galU (L1F33_12610).

Name of this pathway: Galactose metabolism - Qipengyuania spongiae
KEGG pathway qsp00052
Class: Metabolism > Carbohydrate metabolism
